MapMan bin: Cellular respiration > oxidative phosphorylation > alternative NAD(P)H dehydrogenase activities > type-II NAD(P)H dehydrogenase activities > NAD(P)H dehydrogenase (NDB)
Species: Chlamydomonas reinhardtii
Database: MapMan bin assignment (PLAZA 5.0)
Identifier: 2.4.2.1.2
Parent bin: Cellular respiration > oxidative phosphorylation > alternative NAD(P)H dehydrogenase activities > type-II NAD(P)H dehydrogenase activities

Genes assigned to this bin (2):
- CHLRE_05g232200v5 (uncharacterized protein)
- CHLRE_19g750547v5 (uncharacterized protein)
